EMBL GEMs Alkalibacter saccharofermentans DSM 14828: Riboflavin metabolism
Organism: Alkalibacter saccharofermentans DSM 14828
3 reactions and 3 genes.
The model file names no subsystems; reactions are grouped by the subsystem or pathway that their identifiers have in BiGG, VMH, KEGG or MetaCyc, so a group may be only a fragment of its pathway.

1. ACP1 FMN (ACP1_FMN), EC 3.1.3.2
   FMN + H2O -> Phosphate + Riboflavin  (cytosol)
   Genes: WP_084116957.1

2. GTP cyclohydrolase II (GTPCII)
   GTP + 3 H2O -> Formate + 2 H+ + Diphosphate + 2 5 Diamino 6 hydroxy 4 5 phosphoribosylamino pyrimidine  (cytosol)
   Genes: WP_073270946.1

3. Diaminohydroxyphosphoribosylaminopyrimidine deaminase (DHPPDA)
   H+ + H2O + 2 5 Diamino 6 hydroxy 4 5 phosphoribosylamino pyrimidine -> 5-Amino-6-(5'-phosphoribosylamino)uracil + Ammonium  (cytosol)
   Genes: WP_073271004.1